Organism: Bacteroides cellulosilyticus CL02T12C19. Proteins placed by automatic annotation (unreviewed entries).

Other members. Genes: efp (HMPREF1062_02363, I9QQI6)

Pathway: polypeptide chain elongation (protein biosynthesis) in Bacteroides cellulosilyticus CL02T12C19.
